# Biotin metabolism - Flexistipes sinusarabici
KEGG pathway fsi00780
Organism: Flexistipes sinusarabici (Prokaryotes > Bacteria > Deferribacterota > Flexistipes)
The steps and any description are KEGG's general ones. This genome's genes are matched to them by orthology.
Only part of this genome's gene assignments is listed here.
Class: Metabolism > Metabolism of cofactors and vitamins

## Biotin biosynthesis, pimeloyl-ACP/CoA => biotin (module M00123, complete in this genome)
1. Pimeloyl-[acyl-carrier protein] => 8-Amino-7-oxononanoate. Pimeloyl-[acyl-carrier protein] + L-Alanine <=> 8-Amino-7-oxononanoate + Acyl-carrier protein + CO2 (R10124, EC 2.3.1.47). Catalysed by 8-amino-7-oxononanoate synthase: Flexsi_0608, Flexsi_0783.
2. New starting compound: Pimeloyl-CoA => 8-Amino-7-oxononanoate. Pimeloyl-CoA + L-Alanine <=> 8-Amino-7-oxononanoate + CoA + CO2 (R03210, EC 2.3.1.47). Catalysed by 8-amino-7-oxononanoate synthase: Flexsi_0608, Flexsi_0783.
3. 8-Amino-7-oxononanoate => 7,8-Diaminononanoate. S-Adenosyl-L-methionine + 8-Amino-7-oxononanoate <=> S-Adenosyl-4-methylthio-2-oxobutanoate + 7,8-Diaminononanoate (R03231, EC 2.6.1.62). Catalysed by adenosylmethionine---8-amino-7-oxononanoate aminotransferase: Flexsi_0605, Flexsi_0780.
4. 7,8-Diaminononanoate => Dethiobiotin. Reaction R03182.
5. Dethiobiotin => Biotin. Reaction R01078.

## Pimeloyl-ACP biosynthesis, BioC-BioH pathway, malonyl-ACP => pimeloyl-ACP (module M00572, partly present)
1. Malonyl-[acyl-carrier protein] => Malonyl-[acp] methyl ester. S-Adenosyl-L-methionine + Malonyl-[acyl-carrier protein] <=> S-Adenosyl-L-homocysteine + Malonyl-[acp] methyl ester (R09543, EC 2.1.1.197). Catalysed by malonyl-CoA O-methyltransferase: Flexsi_0785.
2. Malonyl-[acp] methyl ester => 3-Ketoglutaryl-[acp] methyl ester. Malonyl-[acp] methyl ester + Malonyl-[acyl-carrier protein] <=> 3-Ketoglutaryl-[acp] methyl ester + CO2 + Acyl-carrier protein (R10115, EC 2.3.1.179). Catalysed by 3-oxoacyl-[acyl-carrier-protein] synthase II: Flexsi_0118.
3. 3-Ketoglutaryl-[acp] methyl ester => 3-Hydroxyglutaryl-[acp] methyl ester. 3-Ketoglutaryl-[acp] methyl ester + NADPH + H+ <=> 3-Hydroxyglutaryl-[acp] methyl ester + NADP+ (R10116, EC 1.1.1.100). Catalysed by 3-oxoacyl-[acyl-carrier protein] reductase: Flexsi_0120, Flexsi_0517.
4. 3-Hydroxyglutaryl-[acp] methyl ester => Enoylglutaryl-[acp] methyl ester. 3-Hydroxyglutaryl-[acp] methyl ester <=> Enoylglutaryl-[acp] methyl ester + H2O (R10117, EC 4.2.1.59). Catalysed by 3-hydroxyacyl-[acyl-carrier-protein] dehydratase: Flexsi_1948.
5. Enoylglutaryl-[acp] methyl ester => Glutaryl-[acp] methyl ester. Enoylglutaryl-[acp] methyl ester + NADPH + H+ <=> Glutaryl-[acp] methyl ester + NADP+ (R10118, EC 1.3.1.10). Catalysed by enoyl-[acyl-carrier protein] reductase I: Flexsi_2154.
6. Glutaryl-[acp] methyl ester => 3-Ketopimeloyl-[acp] methyl ester. Glutaryl-[acp] methyl ester + Malonyl-[acyl-carrier protein] <=> 3-Ketopimeloyl-[acp] methyl ester + CO2 + Acyl-carrier protein (R10119, EC 2.3.1.179). Catalysed by 3-oxoacyl-[acyl-carrier-protein] synthase II: Flexsi_0118.
7. 3-Ketopimeloyl-[acp] methyl ester => 3-Hydroxypimeloyl-[acp] methyl ester. 3-Ketopimeloyl-[acp] methyl ester + NADPH + H+ <=> 3-Hydroxypimeloyl-[acp] methyl ester + NADP+ (R10120, EC 1.1.1.100). Catalysed by 3-oxoacyl-[acyl-carrier protein] reductase: Flexsi_0120, Flexsi_0517.
8. 3-Hydroxypimeloyl-[acp] methyl ester => Enoylpimeloyl-[acp] methyl ester. 3-Hydroxypimeloyl-[acp] methyl ester <=> Enoylpimeloyl-[acp] methyl ester + H2O (R10121, EC 4.2.1.59). Catalysed by 3-hydroxyacyl-[acyl-carrier-protein] dehydratase: Flexsi_1948.
9. Enoylpimeloyl-[acp] methyl ester => Pimeloyl-[acyl-carrier protein] methyl ester. Enoylpimeloyl-[acp] methyl ester + NADPH + H+ <=> Pimeloyl-[acyl-carrier protein] methyl ester + NADP+ (R10122, EC 1.3.1.10). Catalysed by enoyl-[acyl-carrier protein] reductase I: Flexsi_2154.
10. Pimeloyl-[acyl-carrier protein] methyl ester => Pimeloyl-[acyl-carrier protein]. Reaction R09725.

## Modules complete in this genome
* Biotin biosynthesis, pimeloyl-ACP/CoA => biotin (M00123)
